Organism: Eragrostis curvula
Source: MapMan bin assignment (PLAZA 5.0)

Genes assigned to this bin (2):
- EJB05_08296
- EJB05_52821

MapMan bin: Cell cycle organisation > cell cycle control > cyclin-dependent regulation > cyclin activities > cyclin (CYL1)
Identifier: 13.1.1.1.10
Parent bin: Cell cycle organisation > cell cycle control > cyclin-dependent regulation > cyclin activities
